Organism: Flavivirga rizhaonensis. Proteins placed by automatic annotation (unreviewed entries).

Member: 3-deoxy-8-phosphooctulonate synthase (EC 2.5.1.55). Genes: EM932_10375 (A0A4S1DXA6)
  D-arabinose 5-phosphate + phosphoenolpyruvate + H2O = 3-deoxy-alpha-D-manno-2-octulosonate-8-phosphate + phosphate [RHEA:14053]

Pathway: lipopolysaccharide biosynthesis (bacterial outer membrane biogenesis) in Flavivirga rizhaonensis.
